Organism: Lutimaribacter pacificus. Proteins placed by automatic annotation (unreviewed entries).

Sub-pathway: S-adenosyl-L-methionine from L-methionine
Step 1 of 1: methionine adenosyltransferase (EC 2.5.1.6). Genes: metK (SAMN05444142_101426, A0A1H0C3F2)
  L-methionine + ATP + H2O = S-adenosyl-L-methionine + phosphate + diphosphate [RHEA:21080]

Pathway: S-adenosyl-L-methionine biosynthesis (amino-acid biosynthesis) in Lutimaribacter pacificus.
